MapMan bin: Solute transport > primary active transport > V-type ATPase complex > membrane V0 subcomplex > subunit d
Species: Citrus clementina
Database: MapMan bin assignment (PLAZA 5.0)
Identifier: 24.1.1.1.3
Parent bin: Solute transport > primary active transport > V-type ATPase complex > membrane V0 subcomplex

Genes assigned to this bin (1):
- LOC18038006 (V-type proton ATPase subunit d2)
